A KEGG organism pathway
Organism: Borreliella bissettii (Prokaryotes > Bacteria > Spirochaetota > Borreliella)
Projected from a reference pathway through KEGG orthologs, so not all of it need apply to this organism.
Only part of this genome's gene assignments is listed here.

## Reactions
L-Alanine <=> D-Alanine (R00401, EC 5.1.1.1). Catalysed by alanine racemase: alr (BbiDN127_0157).
D-Alanine => D-Alanyl-D-alanine. ATP + 2 D-Alanine <=> ADP + Orthophosphate + D-Alanyl-D-alanine (R01150, EC 6.3.2.4). Catalysed by D-alanine-D-alanine ligase: BbiDN127_0196.
D-Glutamate => UDP-N-acetylmuramoyl-L-alanyl-D-glutamate. ATP + UDP-N-acetylmuramoyl-L-alanine + D-Glutamate <=> ADP + Orthophosphate + UDP-N-acetylmuramoyl-L-alanyl-D-glutamate (R02783, EC 6.3.2.9). Catalysed by UDP-N-acetylmuramoylalanine--D-glutamate ligase: murD (BbiDN127_0589).
L-Glutamate <=> D-Glutamate (R00260, EC 5.1.1.3). Catalysed by glutamate racemase: murI (BbiDN127_0099).

The pathway described above: D-Amino acid metabolism - Borreliella bissettii
KEGG pathway bbs00470
Class: Metabolism > Metabolism of other amino acids
